Psteckii (Penicillium-GEMs): L-valine degradation I
Organism: Penicillium steckii
5 reactions and 10 genes.
The model file names no subsystems; reactions are grouped by the subsystem or pathway that their identifiers have in BiGG, VMH, KEGG or MetaCyc, so a group may be only a fragment of its pathway.

1. no name ENZRXN-12022
   NAD+ + (S)-3-hydroxy-isobutanoate -> NADH + (S)-methylmalonate-semialdehyde + H+  (CCO-CYTOSOL)
   Genes: PENSP13T00000004647

2. no name ENZRXN-14192
   CoA + H2O + NAD+ + (S)-methylmalonate-semialdehyde -> propanoyl-CoA + hydrogencarbonate + H+ + NADH  (CCO-CYTOSOL)
   Genes: PENSP13T00000004778 or PENSP13T00000006194 or PENSP13T00000007354

3. no name ENZRXN-12525
   3-methyl-2-oxobutanoate + CoA + NAD+ -> CO2 + NADH + isobutanoyl-CoA  (CCO-CYTOSOL)
   Genes: (PENSP13T00000006206) and (PENSP13T00000007156) and (PENSP13T00000007543) and (PENSP13T00000003075)

4. isobutyryl-CoA dehydrogenase
   isobutanoyl-CoA + FAD + H+ -> methylacrylyl-CoA + FADH2  (CCO-CYTOSOL)
   Genes: PENSP13T00000002118

5. Methylacrylyl-CoA hydratase
   H2O + methylacrylyl-CoA -> (S)-3-hydroxy-isobutanoyl-CoA  (CCO-CYTOSOL)
   Genes: PENSP13T00000009364